A KEGG organism pathway
Organism: Kosakonia calanthes (Prokaryotes > Bacteria > Enterobacteria > Kosakonia)
Genes are placed on KEGG's reference pathway by orthology. The organism may not use every step.
Only part of this genome's gene assignments is listed here.

[Reactions]
* L-Selenocysteine => L-Alanine + Hydrogen selenide. L-Selenocysteine + Reduced acceptor <=> Hydrogen selenide + L-Alanine + Acceptor (R03599, EC 4.4.1.16). Catalysed by cysteine desulfurase / selenocysteine lyase: sufS (AAEY27_12545).
* Hydrogen selenide => Selenophosphoric acid. ATP + Hydrogen selenide + H2O <=> AMP + Selenophosphoric acid + Orthophosphate (R03595, EC 2.7.9.3). Catalysed by selenide, water dikinase: selD (AAEY27_12870).
* Selenate => Adenylyl selenate. ATP + Selenate <=> Diphosphate + Adenylyl selenate (R04929, EC 2.7.7.4). Catalysed by sulfate adenylyltransferase subunit 1: cysN (AAEY27_04770); sulfate adenylyltransferase subunit 2: cysD (AAEY27_04765).
* Se-Methyl-L-selenocysteine => Methaneselenol. Se-Methyl-L-selenocysteine + H2O <=> Pyruvate + Ammonia + Methaneselenol (R09366, EC 4.4.1.1). Catalysed by cystathionine gamma-lyase: AAEY27_04485.
* L-Selenocysteine => L-Selenocystathionine. O-Phosphorylhomoserine + L-Selenocysteine <=> L-Selenocystathionine + Orthophosphate (R04944, EC 2.5.1.48). Catalysed by cystathionine gamma-synthase: metB (AAEY27_21605).
* L-Selenocystathionine => Selenohomocysteine. L-Selenocystathionine + H2O <=> Selenohomocysteine + Ammonia + Pyruvate (R04941, EC 4.4.1.13). Catalysed by cysteine-S-conjugate beta-lyase: metC (AAEY27_03685).
* Selenohomocysteine => L-Selenomethionine. Selenohomocysteine + 5-Methyltetrahydropteroyltri-L-glutamate <=> L-Selenomethionine + Tetrahydropteroyltri-L-glutamate (R09365, EC 2.1.1.13, 2.1.1.14). Catalysed by 5-methyltetrahydrofolate--homocysteine methyltransferase: metH (AAEY27_20800); 5-methyltetrahydropteroyltriglutamate--homocysteine methyltransferase: metE (AAEY27_21150).
* L-Selenomethionine => Methaneselenol. L-Selenomethionine + H2O <=> Methaneselenol + Ammonia + 2-Oxobutanoate (R04770, EC 4.4.1.1). Catalysed by cystathionine gamma-lyase: AAEY27_04485.
* L-Selenomethionine => Selenomethionyl-tRNA(Met). ATP + L-Selenomethionine + tRNA(Met) <=> AMP + Diphosphate + Selenomethionyl-tRNA(Met) (R04773, EC 6.1.1.10). Catalysed by methionyl-tRNA synthetase: metG (AAEY27_07955).
* L-Selenocysteine => L-Selenocystathionine. O-Succinyl-L-homoserine + L-Selenocysteine <=> L-Selenocystathionine + Succinate (R04946, EC 2.5.1.48). Catalysed by cystathionine gamma-synthase: metB.
* Selenate => Selenite. Selenite + H2O + Ferricytochrome c <=> Selenate + Ferrocytochrome c (R07229, EC 1.97.1.9). Catalysed by Tat-targeted selenate reductase subunit YnfE: ynfE (AAEY27_12040).
* Selenite => Hydrogen selenide. Hydrogen selenide + 3 NADP+ + 3 H2O <=> Selenite + 3 NADPH + 5 H+ (R03596, EC 1.8.1.9). Catalysed by thioredoxin reductase (NADPH): trxB (AAEY27_14410).
* Methylselenic acid => Methaneselenol. 2 NADPH + 2 H+ + Methylselenic acid <=> 2 NADP+ + 2 H2O + Methaneselenol (R09372, EC 1.8.1.9). Catalysed by thioredoxin reductase (NADPH): trxB.

Name of this pathway: Selenocompound metabolism - Kosakonia calanthes
KEGG pathway kca00450
Class: Metabolism > Metabolism of other amino acids
